LOC107416075 targets
Ziziphus jujuba, PlantRegMap

Product: bZIP transcription factor 60
Method: promoter scan with the factor's binding motif, no further support

Genes with the motif in their promoter (120):
LOC107405384, LOC107420424, LOC107405587, LOC107435712, LOC107430862, LOC107432566, LOC107424301, LOC107428728, LOC107410316, LOC107432796, LOC107419225, LOC107415012, LOC107416209, LOC107424880, LOC107404564, LOC107413302, LOC107426751, LOC107406052, LOC107404312, LOC107416050, LOC107404503, LOC107404909, LOC107406530, LOC107419978, LOC107431164,
LOC107403254, LOC107424338, LOC107427024, LOC107420399, LOC107424668, LOC107422851, LOC107431185, LOC107405414, LOC107415321, LOC107417293, LOC107427263, LOC107415063, LOC107415239, LOC107418288, LOC107425996, LOC107421456, LOC107416345, LOC107430297, LOC107422854, LOC107408164, LOC107411495, LOC107429085, LOC107420355, LOC107415714, LOC107434682,
LOC107425216, LOC107412317, LOC107431173, LOC107435563, LOC107434878, LOC107420985, LOC107425843, LOC107425398, LOC107407247, LOC107421256, LOC107427818, LOC107407875, LOC107406520, LOC107421118, TRNAD-GUC, LOC107416853, LOC107429909, LOC107419866, LOC107430658, LOC107421562, TRNAN-GUU, LOC107409547, LOC107430975, LOC107421642, LOC107414745,
LOC107417351, LOC107421017, LOC107433887, LOC107408702, LOC107417814, LOC107429121, LOC107409399, LOC107420914, LOC107425336, LOC107425782, LOC107417335, LOC107431752, LOC107409243, LOC107431021, LOC107403520, LOC107406290, LOC107427476, LOC107406213, LOC107415392, LOC107411488, TRNAI-UAU, LOC107419962, LOC107428019, LOC107435035, LOC107424594,
LOC107404528, LOC107419487, LOC107431342, LOC107410293, LOC107406544, LOC107416227, LOC107419203, LOC107424196, LOC107407653, LOC107416832, LOC107405199, LOC107406449, LOC107418623, LOC107404829, LOC107409610, LOC107425218, LOC107406446, LOC107428204, LOC107435562, LOC107415700
